L-tyrosine biosynthesis in Thamnidium elegans

Class: Amino-acid biosynthesis. Proteins placed by automatic annotation (unreviewed entries).

Sub-pathway: (4-hydroxyphenyl)pyruvate from prephenate (NADP(+) route)
Step 1 of 1: prephenate dehydrogenase (NADP(+)) (EC 1.3.1.13). Genes: INT48_001053 (A0A8H7SN15)
  prephenate + NADP(+) = 3-(4-hydroxyphenyl)pyruvate + CO2 + NADPH [RHEA:21640]
